Protein homeostasis > protein quality control > plastidial Hsp70 chaperone system > co-chaperone (Hsp40)
Tripterygium wilfordii, MapMan bin assignment (PLAZA 5.0)

Identifier: 19.1.4.2
Parent bin: Protein homeostasis > protein quality control > plastidial Hsp70 chaperone system

Genes assigned to this bin (7):
TWI60G1575, TWI18G1067, TWI74G1318, TWI59G0302, TWI75G0679, TWI77G0246, TWI53G0718
